One subsystem of AGORA2 Brevibacillus agri BAB 2500, a genome-scale metabolic model of Brevibacillus agri BAB 2500, version 2.01: 16 reactions and 29 genes.

- ATP + 5-Phospho-alpha-D-ribose 1-diphosphate → Diphosphate + 1-(5-Phosphoribosyl)-ATP in the cytosol. ATP phosphoribosyltransferase (EC 2.4.2.17), encoded by 1246477.3.1872_2.peg or 1246477.3.1873_1.peg.
- H2O + 1-(5-Phosphoribosyl)-ATP → H+ + Diphosphate + 1-(5-Phosphoribosyl)-AMP in the cytosol. phosphoribosyl-ATP pyrophosphatase (EC 3.6.1.31), encoded by 1246477.3.1879_5_4.peg.
- H2O + 1-(5-Phosphoribosyl)-AMP → 1-(5-Phosphoribosyl)-5-[(5-phosphoribosylamino)methylideneamino]imidazole-4-carboxamide in the cytosol. phosphoribosyl-AMP cyclohydrolase (EC 3.5.4.19), encoded by 1246477.3.1879_5_4.peg.
- 1-(5-Phosphoribosyl)-5-[(5-phosphoribosylamino)methylideneamino]imidazole-4-carboxamide ⇌ 5-[(5-phospho-1-deoxyribulos-1-ylamino)methylideneamino]-1-(5-phosphoribosyl)imidazole-4-carboxamide in the cytosol. 1-(5-phosphoribosyl)-5-[(5-phosphoribosylamino)methylideneamino)imidazole-4-carboxamide isomerase (EC 5.3.1.16), encoded by 1246477.3.1877_6.peg.
- L-glutamine + 5-[(5-phospho-1-deoxyribulos-1-ylamino)methylideneamino]-1-(5-phosphoribosyl)imidazole-4-carboxamide → 5-Amino-1-(5-Phospho-D-ribosyl)imidazole-4-carboxamide + D-erythro-1-(Imidazol-4-yl)glycerol 3-phosphate + L-glutamate + H+ in the cytosol. Imidazole-glycerol-3-phosphate synthase (EC 2.4.2.-), encoded by 1246477.3.1876_7.peg.
- D-erythro-1-(Imidazol-4-yl)glycerol 3-phosphate → H2O + 3-(Imidazol-4-yl)-2-oxopropyl phosphate in the cytosol. imidazoleglycerol-phosphate dehydratase (EC 4.2.1.19), encoded by 1246477.3.1875_8.peg.
- 2-Oxoglutarate + L-Histidinol phosphate ⇌ L-glutamate + 3-(Imidazol-4-yl)-2-oxopropyl phosphate in the cytosol. Histidinol-phosphate aminotransferase (EC 2.6.1.9), encoded by 1246477.3.2604_9.peg or 1246477.3.942_9.peg.
- H2O + L-Histidinol phosphate → L-Histidinol + phosphate in the cytosol. histidinol-phosphatase (EC 3.1.3.15), encoded by 1246477.3.2794_11.peg or 1246477.3.3860_11.peg.
- H2O + L-Histidinol + 2 NAD+ → 3 H+ + L-histidine + 2 NADH in the cytosol. histidinol dehydrogenase (EC 1.1.1.23), encoded by 1246477.3.1874_15.peg.
- L-histidine → Ammonium + Urocanate in the cytosol. Histidase (EC 4.3.1.3), encoded by g.25856.CDS.169 or g.25856.CDS.680.
- H2O + Urocanate → 4-Imidazolone-5-propanoate in the cytosol. Urocanase (EC 4.2.1.49), encoded by g.25856.CDS.1470.
- 4-Imidazolone-5-propanoate + H2O → N-Formimidoyl-L-glutamate + H+ in the cytosol. Imidazolonepropionase (EC 3.5.2.7), encoded by ((g.25856.CDS.1037)) or ((g.25856.CDS.3804 or g.25856.CDS.3062)).
- N-Formimidoyl-L-glutamate + H2O + H+ → Formamide + L-glutamate in the cytosol. formimidoylglutamase (EC 3.5.3.8), encoded by ((g.25856.CDS.1048)) or ((g.25856.CDS.811)).
- L-Histidinol + NAD+ ⇌ H+ + L-Histidinal + NADH in the cytosol. L-histidinol:NAD+ oxidoreductase, encoded by ((g.25856.CDS.1554)) or ((g.25856.CDS.1554)).
- H2O + L-Histidinal + NAD+ → 2 H+ + L-histidine + NADH in the cytosol. L-histidinal:NAD+ oxidoreductase, encoded by ((g.25856.CDS.1554)) or ((g.25856.CDS.1554)).
- H2O + imidazole-4-acetaldehyde + NAD+ → 2 H+ + imidazol-4-ylacetate + NADH in the cytosol. Imidazole Acetaldeyde Dehydrogenase (EC 1.2.1.3), encoded by g.25856.CDS.4025 or g.25856.CDS.2347 or g.25856.CDS.1526 or g.25856.CDS.4215 or g.25856.CDS.379 or g.25856.CDS.2379 or g.25856.CDS.859 or g.25856.CDS.976 or g.25856.CDS.4983.

Subsystem: Histidine metabolism